D-alanine biosynthesis in Dyella japonica A8

Class: Amino-acid biosynthesis. Proteins placed by automatic annotation (unreviewed entries).

Sub-pathway: D-alanine from L-alanine
Step 1 of 1: alanine racemase (EC 5.1.1.1). Genes: HY57_09385 (A0A075JZF1)
  L-alanine = D-alanine [RHEA:20249]
